AGORA2 Clostridium leptum DSM 753: genome-scale metabolic model of Clostridium leptum DSM 753 (version 2.01)
AGORA2 reconstructs the metabolism of human-associated microbes: drafts from KBase/ModelSEED refined with the DEMETER pipeline (Heinken et al. 2023, PMID 36658342).

The model has 1461 reactions, 1247 metabolites and 675 genes. Metabolites by compartment: cytosol 823, extracellular space 424.

Subsystems (reactions, genes):
- Exchange/demand reaction: 437, 109
- Drug metabolism: 174, 4
- Glycerophospholipid metabolism: 144, 19
- Transport, extracellular: 105, 68
- Fatty acid synthesis: 89, 11
- Cell wall biosynthesis: 44, 23
- Nucleotide interconversion: 41, 26
- Glycolysis/gluconeogenesis: 29, 34
- Valine, leucine, and isoleucine metabolism: 22, 18
- Pentose phosphate pathway: 20, 36
- Peptide metabolism: 18, 2
- NAD metabolism: 17, 13
- Folate metabolism: 17, 11
- Pyruvate metabolism: 15, 26
- Starch and sucrose metabolism: 14, 10
- Arginine and proline metabolism: 13, 15
- Fructose and mannose metabolism: 13, 22
- Methionine and cysteine metabolism: 12, 17
- Pyrimidine synthesis: 12, 17
- Phenylalanine metabolism: 12, 13
- Purine synthesis: 11, 11
- Glycine, serine, alanine, and threonine metabolism: 11, 12
- Histidine metabolism: 11, 10
- Terpenoid backbone biosynthesis: 11, 7
- Lysine metabolism: 10, 19
- Tryptophan metabolism: 9, 12
- Vitamin B6 metabolism: 8, 11
- Purine catabolism: 8, 8
- CoA synthesis: 8, 5
- Aminosugar metabolism: 8, 9
- Alanine and aspartate metabolism: 8, 10
- Citric acid cycle: 7, 8
- Pyrimidine catabolism: 7, 7
- Galactose metabolism: 7, 12
- Pentose and glucuronate interconversions: 6, 8
- Urea cycle: 6, 5
- Glutamate metabolism: 6, 9
- Unassigned: 6, 5
- Plant polysaccharide degradation: 5, 13
- Vitamin B12 metabolism: 5, 4
- Bile acid metabolism: 4, 1
- Nucleotide salvage pathway: 4, 3
- Reactions with no subsystem: 4, 2
- Tyrosine metabolism: 4, 5
- Propanoate metabolism: 3, 6
- Cholesterol metabolism: 3, 2
- Vitamin B2 metabolism: 3, 2
- Lipopolysaccharide biosynthesis: 3, 3
- Glyoxylate and dicarboxylate metabolism: 3, 7
- Thiamine metabolism: 3, 5
- Methane metabolism: 2, 3
- Fatty acid oxidation: 2, 3
- Biotin metabolism: 2, 3
- Nucleotide sugar metabolism: 2, 2
- Butanoate metabolism: 1, 3
- Glutathione metabolism: 1, 2
- Heme synthesis: 1, 1
- Heparan sulfate degradation: 1, 2
- tRNA Charging: 1, 1
- Tetrahydrobiopterin metabolism: 1, 1
- Miscellaneous: 1, 0
- Inositol phosphate metabolism: 1, 2
- Lipoate metabolism: 1, 1
- Bile acid synthesis: 1, 0
- Ubiquinone and other terpenoid-quinone biosynthesis: 1, 1
- ROS detoxification: 1, 2
- Sulfur metabolism: 1, 2

Biomass reaction biomass525: 0.0078094 acyl carrier protein + 0.092476 Peptidoglycan polymer (n subunits) + 0.50006 L-alanine + 0.0078094 S-Adenosyl-L-methionine + 0.28827 L-arginine + 0.23468 L-asparagine + 0.23468 L-aspartate + 40.1701 ATP + 0.0078094 calcium(2+) + 0.0078094 Chloride + 0.0078094 Coenzyme A + 0.0078094 Co2+ + 0.12988 CTP + 0.0078094 Cu2+ + 0.08898 L-cysteine + 0.011747 dATP + 0.011747 dCTP + 0.011747 dGTP + DNA replication + 0.011747 dTTP + 0.0078094 Flavin adenine dinucleotide oxidized + 0.0078094 Fe2+ + 0.0078094 Fe3+ + 0.25601 L-glutamine + 0.25601 L-glutamate + 0.5958 Glycine + 0.001806 glycerol teichoic acid (n=45), linked, unsubstituted + 0.001806 glycerol teichoic acid (n=45), linked, D-ala substituted + 0.001806 glycerol teichoic acid (n=45), linked, glucose substituted + 0.2091 GTP + 34.7965 Water + 0.092623 L-histidine + 0.28255 L-isoleucine + 0.0078094 potassium + 0.43866 L-leucine + 0.33355 L-lysine + 0.14934 L-methionine + 0.0078094 magnesium + 0.0078094 Mn2+ + 0.0078094 Nicotinamide adenine dinucleotide + 0.0078094 Nicotinamide adenine dinucleotide phosphate + 0.18056 L-phenylalanine + 0.21543 L-proline + Protein biosynthesis + 0.0078094 Pyridoxal 5-phosphate + 0.0078094 Riboflavin + RNA transcription + 0.2097 L-serine + 0.0078094 sulfate + 0.001885 minor teichoic acid (acetylgalactosamine glucose phosphate, n=30) + 0.24665 L-threonine + 0.055157 L-tryptophan + 0.13425 L-tyrosine + 0.092476 Undecaprenyl diphosphate + 0.001806 UDP-D-glucuronate + 0.14027 UTP + 0.4116 L-valine + 0.0078094 Zinc => 0.092476 Peptidoglycan polymer (n-1 subunits) + 40 ADP + 0.0078094 apoprotein + Produced biomass + 40 proton + 39.9922 hydrogenphosphate + 0.6024 Diphosphate